Cacna1s
Organism: Rattus norvegicus (translated from human by orthology)
Identifier: Q02485
Protein name: Voltage-dependent L-type calcium channel subunit alpha-1S

Regulation collected from pathway and interaction resources:
1. Phosphorylation at Ser862 by Camk2a [SIGNOR; PMID 20937870]; Csnk2b [SIGNOR; PMID 20937870]; Prkaca [SIGNOR; PMID 20937870]; Csnk2a1 [SIGNOR; PMID 20937870]